Fructose and mannose metabolism in Saccharolobus islandicus L.S.2.15
Subsystem of KBase model GCF_000022385.1, a genome-scale metabolic model of Saccharolobus islandicus L.S.2.15. It holds 4 reactions and 5 genes.
The model file names no subsystems; reactions are grouped by the subsystem or pathway that their identifiers have in BiGG, VMH, KEGG or MetaCyc, so a group may be only a fragment of its pathway.

1. D-Glucitol:NAD+ 2-oxidoreductase, EC 1.1.1.124, 1.1.1.138, 1.1.1.14
   NAD + Sorbitol <-> NADH + H+ + D-Fructose  (cytosol)
   Genes: LS215_RS03765 and LS215_RS11460

2. D-Mannose 6-phosphate 1,6-phosphomutase, EC 5.4.2.8
   D-mannose-6-phosphate <-> D-Mannose1-phosphate  (cytosol)
   Genes: glmM [LS215_RS10410] and LS215_RS06515

3. GTP:alpha-D-mannose-1-phosphate guanylyltransferase, EC 2.7.7.13
   GTP + D-Mannose1-phosphate <-> PPi + GDP-mannose  (cytosol)
   Genes: LS215_RS06515

4. GDP-mannose 4,6-hydro-lyase (GDP-4-dehydro-6-deoxy-D-mannose-forming), EC 4.2.1.47
   GDP-mannose -> H2O + GDP-4-dehydro-D-rhamnose  (cytosol)
   Genes: LS215_RS03085